Organism: Drosophila melanogaster

Inferred computationally, by protein orthology, from the curated human pathway; names of forms and residue numbers follow that pathway's proteins.

Steps (the source gives no order):

Step 1: PIP2 to PIP3 conversion by PI3K bound to phosphorylated heterodimer of ERBB2 and ERBB4 CYT1
PIP2 [plasma membrane] + ATP [cytosol] -> ADP [cytosol] + PIP3 [plasma membrane]
Catalyst: NRGs/EGFLs:p-ERBB4cyt1:p-ERBB2:PI3K [plasma membrane], 1-phosphatidylinositol-4,5-bisphosphate 3-kinase activity (EC 2.7.1.153)
Where:
  PIP2 = 1-phosphatidyl-1D-myo-inositol 4,5-bisphosphate(5-)
  PIP3 = 1-phosphatidyl-1D-myo-inositol 3,4,5-trisphosphate(7-)
  NRGs/EGFLs:p-ERBB4cyt1:p-ERBB2:PI3K = complex of PIK3CA:PIK3R1, Phosphorylated ERBB2:ERBB4cyt1 heterodimers
  PIK3CA:PIK3R1 = complex of Pi3K21B(1-724), Ghost homologue of PIK3CA
  Phosphorylated ERBB2:ERBB4cyt1 heterodimers = any of NRGs/EGFLs:p-ERBB4cyt1:p-6Y-ERBB2, NRGs/EGFLs:p-ERBB4cyt1:p-7Y-ERBB2
  NRGs/EGFLs:p-ERBB4cyt1:p-6Y-ERBB2 = complex of NRGs/EGF-like ligands:p-ERBB4cyt1, p-6Y-ERBB2 (Egfr)
  NRGs/EGF-like ligands:p-ERBB4cyt1 = complex of p-ERBB4cyt1, vn(20-241)
  p-ERBB4cyt1 = any of p-Y1056,Y1188,Y1242-ERBB4 JM-A CYT-1 isoform (Egfr), p-Y1046,Y1178,Y1232-ERBB4 JM-B CYT-1 isoform (Egfr)
  p-Y1056,Y1188,Y1242-ERBB4 JM-A CYT-1 isoform (Egfr): with O4'-phospho-L-tyrosine at 1056, O4'-phospho-L-tyrosine at 1188, O4'-phospho-L-tyrosine at 1242
  p-Y1046,Y1178,Y1232-ERBB4 JM-B CYT-1 isoform (Egfr): with O4'-phospho-L-tyrosine at 1046, O4'-phospho-L-tyrosine at 1178, O4'-phospho-L-tyrosine at 1232
  p-6Y-ERBB2 (Egfr): with O4'-phospho-L-tyrosine at 1023, O4'-phospho-L-tyrosine at 1139, O4'-phospho-L-tyrosine at 1196, O4'-phospho-L-tyrosine at 1221, O4'-phospho-L-tyrosine at 1222, O4'-phospho-L-tyrosine at 1248
  NRGs/EGFLs:p-ERBB4cyt1:p-7Y-ERBB2 = complex of NRGs/EGF-like ligands:p-ERBB4cyt1, p-7Y-ERBB2 (Egfr)
  p-7Y-ERBB2 (Egfr): with O4'-phospho-L-tyrosine at 1023, O4'-phospho-L-tyrosine at 1139, O4'-phospho-L-tyrosine at 1196, O4'-phospho-L-tyrosine at 1221, O4'-phospho-L-tyrosine at 1222, O4'-phospho-L-tyrosine at 1248, O4'-phospho-L-tyrosine at 877
References, PMID: 10722704

Step 2: PIP2 to PIP3 conversion by PI3K bound to phosphorylated heterodimer of ERBB2 and ERBB3
PIP2 [plasma membrane] + ATP [cytosol] -> ADP [cytosol] + PIP3 [plasma membrane]
Catalyst: NRG1/2:p-ERBB3:p-ERBB2:PI3K [plasma membrane], 1-phosphatidylinositol-4,5-bisphosphate 3-kinase activity (EC 2.7.1.153)
Where:
  NRG1/2:p-ERBB3:p-ERBB2:PI3K = complex of NRG1/2:p-ERBB3:p-ERBB2:PIK3R1, Ghost homologue of PIK3CA
  NRG1/2:p-ERBB3:p-ERBB2:PIK3R1 = complex of Phosphorylated ERBB2:ERBB3 heterodimers, Pi3K21B(1-724)
  Phosphorylated ERBB2:ERBB3 heterodimers = any of NRG1/2:p-10Y-ERBB3:p-Y-ERBB2, NRG1/2:p-10Y-ERBB3:p-Y,877-ERBB2
  NRG1/2:p-10Y-ERBB3:p-Y-ERBB2 = complex of p-Y-ERBB2 (Egfr), NRG1/2:p-10Y-ERBB3
  p-Y-ERBB2 (Egfr): with O4'-phospho-L-tyrosine
  NRG1/2:p-10Y-ERBB3 = complex of vn(112-404), p-10Y-ERBB3-1 (Egfr)
  p-10Y-ERBB3-1 (Egfr): with O4'-phospho-L-tyrosine at 1328, O4'-phospho-L-tyrosine at 1054, O4'-phospho-L-tyrosine at 1197, O4'-phospho-L-tyrosine at 1199, O4'-phospho-L-tyrosine at 1222, O4'-phospho-L-tyrosine at 1224, O4'-phospho-L-tyrosine at 1260, O4'-phospho-L-tyrosine at 1262, O4'-phospho-L-tyrosine at 1276, O4'-phospho-L-tyrosine at 1289
  NRG1/2:p-10Y-ERBB3:p-Y,877-ERBB2 = complex of p-Y,Y877-ERBB2 (Egfr), NRG1/2:p-10Y-ERBB3
  p-Y,Y877-ERBB2 (Egfr): with O4'-phospho-L-tyrosine, O4'-phospho-L-tyrosine at 877
References, PMID: 19411071

Step 3: PIP2 to PIP3 conversion by PI3K bound to GRB2:GAB1 in complex with phosphorylated heterodimer of ERBB2 and EGFR
PIP2 [plasma membrane] + ATP [cytosol] -> ADP [cytosol] + PIP3 [plasma membrane]
Catalyst: EGF:p-EGFR:p-ERBB2:GRB2:GAB1:PI3K [plasma membrane], 1-phosphatidylinositol-4,5-bisphosphate 3-kinase activity (EC 2.7.1.153)
Where:
  EGF:p-EGFR:p-ERBB2:GRB2:GAB1:PI3K = complex of EGF:p-EGFR:p-ERBB2:GRB2:GAB1:PIK3R1, Ghost homologue of PIK3CA
  EGF:p-EGFR:p-ERBB2:GRB2:GAB1:PIK3R1 = complex of Pi3K21B(1-724), EGF:p-EGFR:p-ERBB2:GRB2:GAB1
  EGF:p-EGFR:p-ERBB2:GRB2:GAB1 = complex of GRB2:GAB1, Phosphorylated ERBB2:EGFR heterodimers
  GRB2:GAB1 = complex of dos, drk(1-217)
  Phosphorylated ERBB2:EGFR heterodimers = any of EGF:p-6Y-EGFR:p-6Y,Y1112-ERBB2, EGF:p-6Y-EGFR:p-7Y,Y1112-ERBB2
  EGF:p-6Y-EGFR:p-6Y,Y1112-ERBB2 = complex of p-6Y,Y1112-ERBB2 (Egfr), EGF:p-6Y-EGFR
  p-6Y,Y1112-ERBB2 (Egfr): with O4'-phospho-L-tyrosine at 1023, O4'-phospho-L-tyrosine at 1112, O4'-phospho-L-tyrosine at 1139, O4'-phospho-L-tyrosine at 1196, O4'-phospho-L-tyrosine at 1221, O4'-phospho-L-tyrosine at 1222, O4'-phospho-L-tyrosine at 1248
  EGF:p-6Y-EGFR = complex of cue(971-1023), p-6Y-EGFR (Egfr)
  p-6Y-EGFR (Egfr): with O4'-phospho-L-tyrosine at 1016, O4'-phospho-L-tyrosine at 1069, O4'-phospho-L-tyrosine at 1092, O4'-phospho-L-tyrosine at 1110, O4'-phospho-L-tyrosine at 1172, O4'-phospho-L-tyrosine at 1197
  EGF:p-6Y-EGFR:p-7Y,Y1112-ERBB2 = complex of p-7Y,Y1112-ERBB2 (Egfr), EGF:p-6Y-EGFR
  p-7Y,Y1112-ERBB2 (Egfr): with O4'-phospho-L-tyrosine at 1023, O4'-phospho-L-tyrosine at 1112, O4'-phospho-L-tyrosine at 1139, O4'-phospho-L-tyrosine at 1196, O4'-phospho-L-tyrosine at 1221, O4'-phospho-L-tyrosine at 1222, O4'-phospho-L-tyrosine at 1248, O4'-phospho-L-tyrosine at 877
References, PMID: 15059917

Step 4: Binding of GRB2:GAB1 to p-ERBB2:p-EGFR
GRB2:GAB1 [cytosol] + Phosphorylated ERBB2:EGFR heterodimers [plasma membrane] -> EGF:p-EGFR:p-ERBB2:GRB2:GAB1 [plasma membrane]
References, PMID: 15059917
Follows, from another pathway: Trans-autophosphorylation of p-Y877-ERBB2 heterodimers; Trans-autophosphorylation of ERBB2 heterodimers

Members (6): Egfr, Pi3K21B, cue, dos, drk, vn

Name of the pathway: PI3K events in ERBB2 signaling
Reactome R-DME-1963642

Parent pathway: Signaling by ERBB2